Organism: Coffea canephora

Inferred computationally, by protein orthology, from the curated rice pathway; names of forms and residue numbers follow that pathway's proteins.

Steps, following the curated links (steps without a link are placed after those that make their inputs):

Step 1. UDP-glucose + 2 NAD+ + H2O -->UDP-glucuronate + 2 NADH + 2 H+
Reaction: UDP-Glc + 2 NAD+ + H2O → UDP-GlcA + 2 H+ + 2 NADH
Takes place in: cytosol
Catalysed by: Homologues of UGD1, UDP-glucose 6-dehydrogenase activity (EC 1.1.1.22)
Where:
  UDP-Glc = UDP-alpha-D-glucose(2-)
  UDP-GlcA = UDP-alpha-D-glucuronate(3-)
  Homologues of UGD1 = any of GSCOC_T00010333001, GSCOC_T00039649001, GSCOC_T00032351001

Step 2. Transport of UDP-glucuronate from cyt to golgi lumen
Reaction: UDP-GlcA [cytosol] → UDP-GlcA [Golgi lumen]
Catalysed by: Homologues of UUAT1 [Golgi membrane], UDP-glucuronate transmembrane transporter activity
Where:
  Homologues of UUAT1 = any of GSCOC_T00023411001, GSCOC_T00039258001

Step 3. UDP-D-glucuronate + H+ -->UDP-D-xylose + CO2
Reaction: H+ + UDP-GlcA → UDP-Xyl + CO2
Takes place in: Golgi lumen
Catalysed by: GSCOC_T00024074001, UDP-D-apiose synthase activity
Where:
  UDP-Xyl = UDP-alpha-D-xylose(2-)

Step 4. L-arabinose-->beta-L-arabinose 1-phosphate
Reaction: L-arabinose + ATP → beta-L-arabinose 1-phosphate + ADP
Takes place in: cytosol
Catalysed by: Homologues of L-arabinokinase-1, L-arabinokinase activity (EC 2.7.1.46)
Where:
  L-arabinose = L-arabinopyranose
  Homologues of L-arabinokinase-1 = any of GSCOC_T00036116001, GSCOC_T00025448001
Followed by: step 5

Step 5. beta-L-arabinose 1-phosphate+UTP->UDP-L-arabinose+diphosphate
Reaction: UTP + beta-L-arabinose 1-phosphate + H+ → PPi + UDP-beta-L-arabinopyranose
Takes place in: cytosol
Catalysed by: GSCOC_T00035257001, L-arabinokinase activity (EC 2.7.1.46)

Step 6. UDP-arabinofuranose->UDP-L-arabinose
Reaction: UDP-beta-L-arabinofuranose → UDP-beta-L-arabinopyranose
Takes place in: cytosol
Catalysed by: UAM [Golgi membrane], UDP-arabinopyranose mutase activity (EC 5.4.99.30)
Where:
  UAM = complex of GSCOC_T00009213001, GSCOC_T00017566001, Ghost homologue of UAM3/RGP3

Step 7. UDP-L-arabinopyranose->UDP-Xyl
Reaction: UDP-beta-L-arabinopyranose → UDP-Xyl
Takes place in: Golgi lumen
Catalysed by: Homologues of UEL-1 [Golgi membrane], UDP-arabinose 4-epimerase activity (EC 5.1.3.5)
Where:
  Homologues of UEL-1 = any of GSCOC_T00036324001, GSCOC_T00017043001

Step 8. UDP-Xyl->UDP-L-arabinopyranose
Reaction: UDP-Xyl → UDP-beta-L-arabinopyranose
Takes place in: Golgi lumen

Step 9. UDP-L-arabinose--->UDP-arabinofuranose
Reaction: UDP-beta-L-arabinopyranose → UDP-beta-L-arabinofuranose
Takes place in: cytosol

Step 10. transport of UDP-AraF from cyt to Golgi
Reaction: UDP-beta-L-arabinofuranose [cytosol] → UDP-beta-L-arabinofuranose [Golgi lumen]
Catalysed by: Homologues of UAfT-1 [Golgi membrane], arabinose transmembrane transporter activity
Where:
  Homologues of UAfT-1 = any of GSCOC_T00038458001, GSCOC_T00031113001

Members (15): GSCOC_T00009213001, GSCOC_T00010333001, GSCOC_T00017043001, GSCOC_T00017566001, GSCOC_T00023411001, GSCOC_T00024074001, GSCOC_T00025448001, GSCOC_T00031113001, GSCOC_T00032351001, GSCOC_T00035257001, GSCOC_T00036116001, GSCOC_T00036324001, GSCOC_T00038458001, GSCOC_T00039258001, GSCOC_T00039649001

These steps make up the pathway: UDP-L-arabinose biosynthesis and transport
Plant Reactome R-CCN-1119574; GO: UDP-L-arabinose biosynthetic process (GO:0033358)

Parent pathway: Carbohydrate metabolism